L-arginine degradation via AST pathway in Glacieibacterium frigidum

Class: Amino-acid degradation. Proteins placed by automatic annotation (unreviewed entries).

Sub-pathway: L-glutamate and succinate from L-arginine
Step 2 of 5: N-succinylarginine dihydrolase (EC 3.5.3.23). Genes: astB (FMM06_11270, A0A552U7U5)
  N(2)-succinyl-L-arginine + 2 H2O + 2 H(+) = N(2)-succinyl-L-ornithine + 2 NH4(+) + CO2 [RHEA:19533]
